Organism: Desulfosporosinus orientis DSM 765. Proteins placed by automatic annotation (unreviewed entries).

Sub-pathway: IMP from 5-formamido-1-(5-phospho-D-ribosyl)imidazole-4-carboxamide
Step 1 of 1: IMP cyclohydrolase (EC 3.5.4.10); phosphoribosylaminoimidazolecarboxamide formyltransferase (EC 2.1.2.3). Genes: purH (Desor_0713, G7W7X6)
  IMP + H2O = 5-formamido-1-(5-phospho-D-ribosyl)imidazole-4-carboxamide [RHEA:18445]
  (6R)-10-formyltetrahydrofolate + 5-amino-1-(5-phospho-beta-D-ribosyl)imidazole-4-carboxamide = 5-formamido-1-(5-phospho-D-ribosyl)imidazole-4-carboxamide + (6S)-5,6,7,8-tetrahydrofolate [RHEA:22192]

Sub-pathway: N(1)-(5-phospho-D-ribosyl)glycinamide from 5-phospho-alpha-D-ribose 1-diphosphate
Step 1 of 2: amidophosphoribosyltransferase (EC 2.4.2.14). Genes: purF (Desor_0710, G7W7X3), purF (Desor_2647, G7W8Y6)
  5-phospho-beta-D-ribosylamine + L-glutamate + diphosphate = 5-phospho-alpha-D-ribose 1-diphosphate + L-glutamine + H2O [RHEA:14905]
Step 2 of 2: phosphoribosylamine--glycine ligase (EC 6.3.4.13). Genes: purD (Desor_0714, G7W7X7)
  5-phospho-beta-D-ribosylamine + glycine + ATP = N(1)-(5-phospho-beta-D-ribosyl)glycinamide + ADP + phosphate + H(+) [RHEA:17453]

Sub-pathway: N(2)-formyl-N(1)-(5-phospho-D-ribosyl)glycinamide from N(1)-(5-phospho-D-ribosyl)glycinamide (10-formyl THF route)
Step 1 of 1: phosphoribosylglycinamide formyltransferase 1 (EC 2.1.2.2). Genes: purN (Desor_0712, G7W7X5)
  N(1)-(5-phospho-beta-D-ribosyl)glycinamide + (6R)-10-formyltetrahydrofolate = N(2)-formyl-N(1)-(5-phospho-beta-D-ribosyl)glycinamide + (6S)-5,6,7,8-tetrahydrofolate + H(+) [RHEA:15053]

Sub-pathway: 5-amino-1-(5-phospho-D-ribosyl)imidazole from N(2)-formyl-N(1)-(5-phospho-D-ribosyl)glycinamide
Step 2 of 2: phosphoribosylformylglycinamidine cyclo-ligase (EC 6.3.3.1). Genes: purM (Desor_0711, G7W7X4)
  2-formamido-N(1)-(5-O-phospho-beta-D-ribosyl)acetamidine + ATP = 5-amino-1-(5-phospho-beta-D-ribosyl)imidazole + ADP + phosphate + H(+) [RHEA:23032]

Sub-pathway: 5-amino-1-(5-phospho-D-ribosyl)imidazole-4-carboxylate from 5-amino-1-(5-phospho-D-ribosyl)imidazole (N5-CAIR route)
Step 2 of 2: 5-(carboxyamino)imidazole ribonucleotide mutase (EC 5.4.99.18). Genes: purE (Desor_0707, G7W7X0)
  5-carboxyamino-1-(5-phospho-D-ribosyl)imidazole + H(+) = 5-amino-1-(5-phospho-D-ribosyl)imidazole-4-carboxylate [RHEA:13193]

Sub-pathway: 5-amino-1-(5-phospho-D-ribosyl)imidazole-4-carboxamide from 5-amino-1-(5-phospho-D-ribosyl)imidazole-4-carboxylate
Step 1 of 2: phosphoribosylaminoimidazolesuccinocarboxamide synthase (EC 6.3.2.6). Genes: purC (Desor_0709, G7W7X2)
  5-amino-1-(5-phospho-D-ribosyl)imidazole-4-carboxylate + L-aspartate + ATP = (2S)-2-[5-amino-1-(5-phospho-beta-D-ribosyl)imidazole-4-carboxamido]succinate + ADP + phosphate + 2 H(+) [RHEA:22628]
Step 2 of 2: adenylosuccinate lyase (EC 4.3.2.2). Genes: Desor_0708 (G7W7X1), Desor_5603 (G7WI47)
  (2S)-2-[5-amino-1-(5-phospho-beta-D-ribosyl)imidazole-4-carboxamido]succinate = 5-amino-1-(5-phospho-beta-D-ribosyl)imidazole-4-carboxamide + fumarate [RHEA:23920]
  N(6)-(1,2-dicarboxyethyl)-AMP = fumarate + AMP [RHEA:16853]

Pathway: IMP biosynthesis via de novo pathway (purine metabolism) in Desulfosporosinus orientis DSM 765.
